Organism: Chromobacterium violaceum ATCC 12472. Proteins placed by automatic annotation (unreviewed entries).

Member: long-chain-acyl-CoA dehydrogenase (EC 1.3.8.8); medium-chain acyl-CoA dehydrogenase (EC 1.3.8.7). Genes: CV_2723 (Q7NUH5)
  a long-chain 2,3-saturated fatty acyl-CoA + oxidized [electron-transfer flavoprotein] + H(+) = a long-chain (2E)-enoyl-CoA + reduced [electron-transfer flavoprotein] [RHEA:17721]
  a medium-chain 2,3-saturated fatty acyl-CoA + oxidized [electron-transfer flavoprotein] + H(+) = a medium-chain (2E)-enoyl-CoA + reduced [electron-transfer flavoprotein] [RHEA:14477]
Member: 3-hydroxyacyl-CoA dehydrogenase (EC 1.1.1.35). Genes: fadB (CV_2720, Q7NUH8)
  a (3S)-3-hydroxyacyl-CoA + NAD(+) = a 3-oxoacyl-CoA + NADH + H(+) [RHEA:22432]
Other members. Genes: CV_2485 (Q7NV60)

Pathway: fatty acid beta-oxidation (lipid metabolism) in Chromobacterium violaceum ATCC 12472.
